Organism: Triticum dicoccoides
Source: MapMan bin assignment (PLAZA 5.0)

Genes assigned to this bin (3):
- LOC119353329 (uncharacterized LOC119353329)
- LOC119362467 (uncharacterized LOC119362467)
- TRIDC4BG028300

MapMan bin: Photosynthesis > photophosphorylation > photosystem II > PS-II complex > component PsbX
Identifier: 1.1.1.2.12
Parent bin: Photosynthesis > photophosphorylation > photosystem II > PS-II complex
